AGORA2 Eubacterium limosum ERR2221373: Glycine, serine, alanine, and threonine metabolism
Organism: Eubacterium limosum ERR2221373
17 reactions and 24 genes.

- L-aspartate + ATP => 4-Phospho-L-aspartate + ADP in the cytosol. aspartate kinase, irreversible, encoded by ERR2221373.contigs.RAST.CDS.2149 or ERR2221373.contigs.RAST.CDS.1045 or ERR2221373.contigs.RAST.CDS.2150.
- L-Aspartate 4-semialdehyde + NADP+ + phosphate <=> 4-Phospho-L-aspartate + H+ + NADPH in the cytosol. aspartate-semialdehyde dehydrogenase (EC 1.2.1.11), encoded by ERR2221373.contigs.RAST.CDS.2145.
- S-Aminomethyldihydrolipoylprotein + 5,6,7,8-Tetrahydrofolate => Dihydrolipolprotein + 5,10-Methylenetetrahydrofolate + Ammonium in the cytosol. glycine cleavage complex (EC 2.1.2.10), encoded by unknown gene and (ERR2221373.contigs.RAST.CDS.699 or ERR2221373.contigs.RAST.CDS.2772).
- Dihydrolipolprotein + NAD+ => H+ + Lipoylprotein + NADH in the cytosol. glycine-cleavage complex (EC 1.8.1.4), encoded by ERR2221373.contigs.RAST.CDS.2771 or ((ERR2221373.contigs.RAST.CDS.2772 or ERR2221373.contigs.RAST.CDS.699) and unknown genes and (ERR2221373.contigs.RAST.CDS.2772 or ERR2221373.contigs.RAST.CDS.699) and unknown gene).
- L-serine + 5,6,7,8-Tetrahydrofolate <=> Glycine + H2O + 5,10-Methylenetetrahydrofolate in the cytosol. Glycine Hydroxymethyltransferase, Reversible (EC 2.1.2.1), encoded by ERR2221373.contigs.RAST.CDS.2179 or ERR2221373.contigs.RAST.CDS.3642.
- L-threonine <=> Acetaldehyde + Glycine in the cytosol. Threonine Aldolase (EC 4.1.2.5), encoded by ERR2221373.contigs.RAST.CDS.2546.
- H+ + 3-hydroxypyruvate + NADH <=> D-glycerate + NAD+ in the cytosol. glycerate dehydrogenase (EC 1.1.1.29), encoded by ERR2221373.contigs.RAST.CDS.243.
- H+ + 3-hydroxypyruvate + NADPH <=> D-glycerate + NADP+ in the cytosol. Glycerate dehydrogenase (NADP) (EC 1.1.1.79, 1.1.1.81), encoded by ERR2221373.contigs.RAST.CDS.243.
- L-homoserine + NAD+ <=> L-Aspartate 4-semialdehyde + H+ + NADH in the cytosol. homoserine dehydrogenase (NADH) (EC 1.1.1.3), encoded by ERR2221373.contigs.RAST.CDS.997 or ERR2221373.contigs.RAST.CDS.1044.
- L-homoserine + NADP+ <=> L-Aspartate 4-semialdehyde + H+ + NADPH in the cytosol. homoserine dehydrogenase (NADPH) (EC 1.1.1.3), encoded by ERR2221373.contigs.RAST.CDS.997 or ERR2221373.contigs.RAST.CDS.1044.
- ATP + L-homoserine => ADP + H+ + O-phosphonato-L-homoserine(2-) in the cytosol. homoserine kinase (EC 2.7.1.39), encoded by ERR2221373.contigs.RAST.CDS.1042.
- H2O + O-phosphonato-L-homoserine(2-) => phosphate + L-threonine in the cytosol. Threonine Synthase (EC 4.2.3.1), encoded by ERR2221373.contigs.RAST.CDS.1043.
- L-threonine => 2-Oxobutanoate + Ammonium in the cytosol. L-Threonine Deaminase (EC 4.3.1.19), encoded by ERR2221373.contigs.RAST.CDS.2577.
- 3-Phospho-D-glycerate + NAD+ <=> 3-phosphonatooxypyruvate(3-) + H+ + NADH in the cytosol. 3-Phospho-D-glycerateNAD+ 2-oxidoreductase (EC 1.1.1.95), encoded by ERR2221373.contigs.RAST.CDS.2024 or ERR2221373.contigs.RAST.CDS.4362 or ERR2221373.contigs.RAST.CDS.1970 or ERR2221373.contigs.RAST.CDS.3210 or ERR2221373.contigs.RAST.CDS.3021 or ERR2221373.contigs.RAST.CDS.3301.
- 3-phosphonatooxypyruvate(3-) + L-glutamate => 2-Oxoglutarate + O-Phospho-L-serine in the cytosol. Phosphoserine Transaminase (EC 2.6.1.52), encoded by ERR2221373.contigs.RAST.CDS.3022.
- H2O + O-Phospho-L-serine => phosphate + L-serine in the cytosol. Phosphoserine Phosphatase (L-Serine) (EC 3.1.3.3), no gene assigned.
- D-serine => Ammonium + Pyruvate in the cytosol. d_Serine deaminase (EC 4.3.1.18), encoded by ERR2221373.contigs.RAST.CDS.3075.